EMBL GEMs Desulfitobacterium metallireducens DSM 15288 853 15A: Wood Ljungadhl Pathway
Organism: Desulfitobacterium metallireducens DSM 15288 853 15A
3 reactions and 11 genes.
The model file names no subsystems; reactions are grouped by the subsystem or pathway that their identifiers have in BiGG, VMH, KEGG or MetaCyc, so a group may be only a fragment of its pathway.

1. Formate Dehydrogenase(Ferredoxin dependent) (FDH7)
   CO2 + H+ + Ferredoxin (reduced form 4:2) -> Formate + Ferredoxin (oxidized form 4:2)  (cytosol)
   Genes: WP_006718718.1 or WP_084553163.1

2. CODH/Acetyl-CoA synthase (Wood-Ljundahl) (CODH_ACS)
   CO2 + Coenzyme A + H+ + Ferredoxin (reduced form 4:2) + Methylcorrinoid iron sulfur protein -> Acetyl-CoA + H2O + Ferredoxin (oxidized form 4:2) + Corrinoid Iron sulfur protein  (cytosol)
   Genes: WP_006715413.1 and WP_006715414.1 and WP_006715415.1 and WP_006715416.1 and WP_006715417.1 and WP_006715418.1 and WP_006715419.1 and WP_006718212.1

3. Methyltetrahydrofolate:corrinoid/iron-sulfur protein methyltransferase (MeTr) (METR)
   5-Methyltetrahydrofolate + Corrinoid Iron sulfur protein <-> 5,6,7,8-Tetrahydrofolate + Methylcorrinoid iron sulfur protein  (cytosol)
   Genes: WP_025248712.1